L-proline biosynthesis in Actinomadura verrucosospora

Class: Amino-acid biosynthesis. Proteins placed by automatic annotation (unreviewed entries).

Sub-pathway: L-glutamate 5-semialdehyde from L-glutamate
Step 1 of 2: glutamate 5-kinase (EC 2.7.2.11). Genes: proB (ACTIVE_2942, A0A7D3ZYE9)
  L-glutamate + ATP = L-glutamyl 5-phosphate + ADP [RHEA:14877]
Step 2 of 2: glutamate-5-semialdehyde dehydrogenase (EC 1.2.1.41). Genes: proA (ACTIVE_0133, A0A7D3VNS7), proA (ACTIVE_2941, A0A7D3ZL96)
  L-glutamate 5-semialdehyde + phosphate + NADP(+) = L-glutamyl 5-phosphate + NADPH + H(+) [RHEA:19541]

Sub-pathway: L-proline from L-glutamate 5-semialdehyde
Step 1 of 1: pyrroline-5-carboxylate reductase (EC 1.5.1.2). Genes: proC (ACTIVE_4432, A0A7D3VZP0)
  L-proline + NAD(+) = (S)-1-pyrroline-5-carboxylate + NADH + 2 H(+) [RHEA:14105]
  L-proline + NADP(+) = (S)-1-pyrroline-5-carboxylate + NADPH + 2 H(+) [RHEA:14109]

Not placed at a step:
Other members. Genes: ACTIVE_3442 (A0A7D3ZZ26)
